Organism: Shewanella aestuarii. Proteins placed by automatic annotation (unreviewed entries).

Sub-pathway: menaquinol from 1,4-dihydroxy-2-naphthoate
Step 1 of 2: 1,4-dihydroxy-2-naphthoate polyprenyltransferase (EC 2.5.1.74). Genes: menA (HBH39_05755, A0A6G9QJL4)
  an all-trans-polyprenyl diphosphate + 1,4-dihydroxy-2-naphthoate + H(+) = a 2-demethylmenaquinol + CO2 + diphosphate [RHEA:26478]
Step 2 of 2: demethylmenaquinone methyltransferase (EC 2.1.1.163); 2-methoxy-6-polyprenyl-1,4-benzoquinol methylase (EC 2.1.1.201). Genes: ubiE (HBH39_02205, A0A6G9QG59)
  a 2-demethylmenaquinol + S-adenosyl-L-methionine = a menaquinol + S-adenosyl-L-homocysteine + H(+) [RHEA:42640]
  a 2-methoxy-6-(all-trans-polyprenyl)benzene-1,4-diol + S-adenosyl-L-methionine = a 5-methoxy-2-methyl-3-(all-trans-polyprenyl)benzene-1,4-diol + S-adenosyl-L-homocysteine + H(+) [RHEA:28286]

Not placed at a step:
Member: 2-succinyl-5-enolpyruvyl-6-hydroxy-3-cyclohexene-1-carboxylic-acid synthase (EC 2.2.1.9). Genes: menD (HBH39_16490, A0A6G9QNV9)
  isochorismate + 2-oxoglutarate + H(+) = 5-enolpyruvoyl-6-hydroxy-2-succinyl-cyclohex-3-ene-1-carboxylate + CO2 [RHEA:25593]
Member: 2-succinyl-6-hydroxy-2,4-cyclohexadiene-1-carboxylate synthase (EC 4.2.99.20). Genes: menH (HBH39_16495, A0A6G9QPY5)
  5-enolpyruvoyl-6-hydroxy-2-succinyl-cyclohex-3-ene-1-carboxylate = (1R,6R)-6-hydroxy-2-succinyl-cyclohexa-2,4-diene-1-carboxylate + pyruvate [RHEA:25597]
Member: 1,4-dihydroxy-2-naphthoyl-CoA synthase (EC 4.1.3.36). Genes: menB (HBH39_17310, A0A6G9QQB6)
  2-succinylbenzoyl-CoA + H(+) = 1,4-dihydroxy-2-naphthoyl-CoA + H2O [RHEA:26562]

Pathway: menaquinone biosynthesis (quinol/quinone metabolism) in Shewanella aestuarii.
